Coenzyme metabolism > S-adenosyl methionine (SAM) cycle
Zostera marina, MapMan bin assignment (PLAZA 5.0)

Identifier: 7.3
Parent bin: Coenzyme metabolism
Child terms with annotated genes: Coenzyme metabolism > S-adenosyl methionine (SAM) cycle > S-adenosyl methionine synthetase (3); Coenzyme metabolism > S-adenosyl methionine (SAM) cycle > S-adenosyl homocysteine hydrolase (1)

Coenzyme metabolism > S-adenosyl methionine (SAM) cycle > S-adenosyl methionine synthetase (3):
- Zosma07g00490
- Zosma04g26690
- Zosma01g12280

Coenzyme metabolism > S-adenosyl methionine (SAM) cycle > S-adenosyl homocysteine hydrolase (1):
- Zosma01g34060
